MapMan bin: Cytoskeleton organisation > actin and tubulin folding > CCT chaperonin folding complex > subunit zeta (CCT6)
Species: Hordeum vulgare
Database: MapMan bin assignment (PLAZA 5.0)
Identifier: 20.3.1.6
Parent bin: Cytoskeleton organisation > actin and tubulin folding > CCT chaperonin folding complex

Genes assigned to this bin (1):
- Horvu_MOREX_6H01G584900
